Cellular respiration > oxidative phosphorylation > ATP synthase complex > membrane MF0 subcomplex > subunit e
Glycine max, MapMan bin assignment (MapMan store resource 533)

Identifier: 2.4.6.1.5
Parent bin: Cellular respiration > oxidative phosphorylation > ATP synthase complex > membrane MF0 subcomplex

Genes assigned to this bin (2):
- LOC100500400 (hypothetical protein)
- LOC100527703 (uncharacterized LOC100527703)
